Organism: Oryza sativa ssp. indica
Source: MapMan bin assignment (PLAZA 5.0)

Genes assigned to this bin (1):
- OsR498G0408222300.01

MapMan bin: RNA processing > pre-mRNA splicing > spliceosome-associated non-snRNP MOS4-associated complex (MAC) > core components > component CDC5/MAC1
Identifier: 16.2.5.1.2
Parent bin: RNA processing > pre-mRNA splicing > spliceosome-associated non-snRNP MOS4-associated complex (MAC) > core components
